Organism: Pseudomonas karstica. Proteins placed by automatic annotation (unreviewed entries).

Sub-pathway: 2,5-dioxopentanoate from D-glucarate
Step 1 of 2: glucarate dehydratase (EC 4.2.1.40). Genes: gudD (GIR22_21140, A0A7X2RVK2)
  D-glucarate = 5-dehydro-4-deoxy-D-glucarate + H2O [RHEA:14573]
Step 2 of 2: 5-dehydro-4-deoxyglucarate dehydratase (EC 4.2.1.41). Genes: kdgD (GIR22_18425, A0A7X2RVV0), kdgD (GIR22_01715, A0A7X2UWC8)
  5-dehydro-4-deoxy-D-glucarate + H(+) = 2,5-dioxopentanoate + CO2 + H2O [RHEA:24608]

Pathway: D-glucarate degradation (carbohydrate acid metabolism) in Pseudomonas karstica.
